Folate biosynthesis in Acinetobacter gyllenbergii NIPH 230
Subsystem of EMBL GEMs Acinetobacter gyllenbergii NIPH 230, a genome-scale metabolic model of Acinetobacter gyllenbergii NIPH 230. It holds 3 reactions and 2 genes.
The model file names no subsystems; reactions are grouped by the subsystem or pathway that their identifiers have in BiGG, VMH, KEGG or MetaCyc, so a group may be only a fragment of its pathway.

reaction | equation | compartment | EC | gene rule | PMID
DHNPA_1: Dihydroneopterin aldolase | Dihydroneopterin => Glycolaldehyde + 2 Amino 4 hydroxy 6 hydroxymethyl 7 8 dihydropteridine | cytosol | - | - | -
DHPS: Dihydropteroate synthase | 4-Aminobenzoate + 2 Amino 4 hydroxy 6 hydroxymethyl 7 8 dihydropteridine => Dihydropteroate + H2O | cytosol | - | folP | -
PABB | Chorismate + Ammonium => 4-amino-4-deoxychorismate + H2O | cytosol | 2.6.1.85 | WP_016543172.1 | -

Genes: folP, WP_016543172.1